ADP-L-glycero-beta-D-manno-heptose biosynthesis in Paraburkholderia phytofirmans OLGA172

Class: Nucleotide-sugar biosynthesis. Proteins placed by automatic annotation (unreviewed entries).

Sub-pathway: ADP-L-glycero-beta-D-manno-heptose from D-glycero-beta-D-manno-heptose 7-phosphate
Step 4 of 4: ADP-glyceromanno-heptose 6-epimerase (EC 5.1.3.20). Genes: hldD (AYM40_15100, A0A160FM54)
  ADP-D-glycero-beta-D-manno-heptose = ADP-L-glycero-beta-D-manno-heptose [RHEA:17577]
